7,8-dihydroneopterin triphosphate biosynthesis in Magnetospirillum fulvum

Class: Cofactor biosynthesis. Proteins placed by automatic annotation (unreviewed entries).

Sub-pathway: 7,8-dihydroneopterin triphosphate from GTP
Step 1 of 1: GTP cyclohydrolase I (EC 3.5.4.16). Genes: folE (SAMN04244559_00606, A0A1H6GWH6), folE (SAMN04244559_00691, A0A1H6H2B2)
  GTP + H2O = 7,8-dihydroneopterin 3'-triphosphate + formate + H(+) [RHEA:17473]
